IMP biosynthesis via salvage pathway in Streptomyces asoensis

Class: Purine metabolism. Proteins placed by automatic annotation (unreviewed entries).

Sub-pathway: IMP from hypoxanthine
Step 1 of 1: hypoxanthine phosphoribosyltransferase (EC 2.4.2.8). Genes: hpt (G9272_25525, A0A6M4WRQ2)
  IMP + diphosphate = hypoxanthine + 5-phospho-alpha-D-ribose 1-diphosphate [RHEA:17973]
  GMP + diphosphate = guanine + 5-phospho-alpha-D-ribose 1-diphosphate [RHEA:25424]
